Valine, leucine and isoleucine degradation - Musicola paradisiaca
KEGG pathway dda00280
Organism: Musicola paradisiaca (Prokaryotes > Bacteria > Enterobacteria > Musicola)
Projected from a reference pathway through KEGG orthologs, so not all of it need apply to this organism.
Class: Metabolism > Amino acid metabolism

Reactions
* L-Leucine <=> 4-Methyl-2-oxopentanoate. L-Leucine + 2-Oxoglutarate <=> 4-Methyl-2-oxopentanoate + L-Glutamate (R01090, EC 2.6.1.42). Catalysed by branched-chain amino acid aminotransferase: Dd703_3774.
* Enzyme N6-(dihydrolipoyl)lysine => Enzyme N6-(lipoyl)lysine. Enzyme N6-(dihydrolipoyl)lysine + NAD+ <=> Enzyme N6-(lipoyl)lysine + NADH + H+ (R07618, EC 1.8.1.4). Catalysed by dihydrolipoyl dehydrogenase: Dd703_0676.
* 3-Methylbutanoyl-CoA => 3-Methylcrotonyl-CoA. 3-Methylbutanoyl-CoA + FAD <=> 3-Methylcrotonyl-CoA + FADH2 (R04095, EC 1.3.8.7). Catalysed by acyl-CoA dehydrogenase: Dd703_0103, Dd703_3095.
* Propanoyl-CoA => (S)-Methylmalonyl-CoA. ATP + Propanoyl-CoA + HCO3- <=> ADP + Orthophosphate + (S)-Methylmalonyl-CoA (R01859, EC 6.4.1.3). Catalysed by acetyl-CoA/propionyl-CoA/long-chain acyl-CoA carboxylase, biotin carboxylase, biotin carboxyl carrier protein: Dd703_3292.
* (S)-2-Methylbutanoyl-CoA => 2-Methylbut-2-enoyl-CoA. (S)-2-Methylbutanoyl-CoA + Acceptor <=> 2-Methylbut-2-enoyl-CoA + Reduced acceptor (R03172, EC 1.3.8.7). Catalysed by acyl-CoA dehydrogenase: Dd703_0103, Dd703_3095.
* 2-Methylbut-2-enoyl-CoA => (2S,3S)-3-Hydroxy-2-methylbutanoyl-CoA. (2S,3S)-3-Hydroxy-2-methylbutanoyl-CoA <=> 2-Methylbut-2-enoyl-CoA + H2O (R04204, EC 4.2.1.17). Catalysed by 3-hydroxyacyl-CoA dehydrogenase / enoyl-CoA hydratase / 3-hydroxybutyryl-CoA epimerase: Dd703_2597; 3-hydroxyacyl-CoA dehydrogenase / enoyl-CoA hydratase / 3-hydroxybutyryl-CoA epimerase / enoyl-CoA isomerase: Dd703_3747.
* (2S,3S)-3-Hydroxy-2-methylbutanoyl-CoA <=> 2-Methylacetoacetyl-CoA. (2S,3S)-3-Hydroxy-2-methylbutanoyl-CoA + NAD+ <=> 2-Methylacetoacetyl-CoA + NADH + H+ (R04203, EC 1.1.1.35). Catalysed by 3-hydroxyacyl-CoA dehydrogenase / enoyl-CoA hydratase / 3-hydroxybutyryl-CoA epimerase: Dd703_2597; 3-hydroxyacyl-CoA dehydrogenase / enoyl-CoA hydratase / 3-hydroxybutyryl-CoA epimerase / enoyl-CoA isomerase: Dd703_3747.
* 2-Methylacetoacetyl-CoA => Propanoyl-CoA + Acetyl-CoA. Propanoyl-CoA + Acetyl-CoA <=> CoA + 2-Methylacetoacetyl-CoA (R00927, EC 2.3.1.16). Catalysed by acetyl-CoA acyltransferase: Dd703_2598, Dd703_3748.
* Acetyl-CoA <=> Acetoacetyl-CoA. 2 Acetyl-CoA <=> CoA + Acetoacetyl-CoA (R00238, EC 2.3.1.16, 2.3.1.9). Catalysed by acetyl-CoA C-acetyltransferase: Dd703_1373, Dd703_1378; acetyl-CoA acyltransferase: Dd703_2598, Dd703_3748.
* 2-Methylpropanoyl-CoA => 2-Methylprop-2-enoyl-CoA. 2-Methylpropanoyl-CoA + Acceptor <=> 2-Methylprop-2-enoyl-CoA + Reduced acceptor (R02661, EC 1.3.8.7). Catalysed by acyl-CoA dehydrogenase: Dd703_0103, Dd703_3095.
* 2-Methylprop-2-enoyl-CoA => (S)-3-Hydroxyisobutyryl-CoA. 2-Methylprop-2-enoyl-CoA + H2O <=> (S)-3-Hydroxyisobutyryl-CoA (R04224, EC 4.2.1.17). Catalysed by 3-hydroxyacyl-CoA dehydrogenase / enoyl-CoA hydratase / 3-hydroxybutyryl-CoA epimerase: Dd703_2597; 3-hydroxyacyl-CoA dehydrogenase / enoyl-CoA hydratase / 3-hydroxybutyryl-CoA epimerase / enoyl-CoA isomerase: Dd703_3747.
* 3-Methylcrotonyl-CoA <=> 3-Hydroxyisovaleryl-CoA. 3-Hydroxyisovaleryl-CoA <=> 3-Methylcrotonyl-CoA + H2O (R04137, EC 4.2.1.17). Catalysed by 3-hydroxyacyl-CoA dehydrogenase / enoyl-CoA hydratase / 3-hydroxybutyryl-CoA epimerase: Dd703_2597; 3-hydroxyacyl-CoA dehydrogenase / enoyl-CoA hydratase / 3-hydroxybutyryl-CoA epimerase / enoyl-CoA isomerase: Dd703_3747.
* L-Valine <=> 3-Methyl-2-oxobutanoic acid. L-Valine + 2-Oxoglutarate <=> 3-Methyl-2-oxobutanoic acid + L-Glutamate (R01214, EC 2.6.1.42). Catalysed by branched-chain amino acid aminotransferase: Dd703_3774.
* L-Isoleucine <=> (S)-3-Methyl-2-oxopentanoic acid. L-Isoleucine + 2-Oxoglutarate <=> (S)-3-Methyl-2-oxopentanoic acid + L-Glutamate (R02199, EC 2.6.1.42). Catalysed by branched-chain amino acid aminotransferase: Dd703_3774.
